# RNA processing > RNA 3'-end processing

Organism: Aegilops tauschii
Source: MapMan bin assignment (PLAZA 5.0)

RNA processing > RNA 3'-end processing > mRNA polyadenylation (36):
- AET0Gv20155600
- AET1Gv20544700
- AET1Gv20803600
- AET1Gv20851600
- AET2Gv20112100
- AET2Gv20138500
- AET2Gv20157200
- AET2Gv20190300
- AET2Gv20729100
- AET2Gv20729400
- AET2Gv20999200
- AET2Gv21257600
- AET3Gv20010100
- AET3Gv20163700
- AET3Gv20629000
- AET4Gv20016900
- AET4Gv20117900
- AET4Gv20140400
- AET4Gv20194900
- AET5Gv20244100
- AET5Gv20332400
- AET5Gv20498700
- AET5Gv20594500
- AET5Gv20683900
- AET5Gv20833700
- AET5Gv20911800
- AET5Gv21052200
- AET5Gv21232500
- AET6Gv20459900
- AET6Gv20468200
- AET6Gv20663800
- AET6Gv20780900
- AET7Gv20461100
- AET7Gv20817300
- AET7Gv20906200
- AET7Gv21131400

RNA processing > RNA 3'-end processing > snRNA maturation (5):
AET3Gv20173200 AET3Gv20926200 AET4Gv20516900 AET5Gv20833700 AET5Gv21232500

Identifier: 16.3
Parent bin: RNA processing
Child terms with annotated genes: RNA processing > RNA 3'-end processing > mRNA polyadenylation (36); RNA processing > RNA 3'-end processing > snRNA maturation (5)
